MapMan bin: Protein translocation > chloroplast > outer envelope insertion system
Species: Elaeis guineensis
Database: MapMan bin assignment (PLAZA 5.0)
Identifier: 23.1.1
Parent bin: Protein translocation > chloroplast
Child terms with annotated genes: Protein translocation > chloroplast > outer envelope insertion system > chaperone (AKR2) (2)

Protein translocation > chloroplast > outer envelope insertion system > chaperone (AKR2) (2):
p5.00_sc01801_p0001, p5.00_sc02012_p0001
